A KEGG organism pathway
Organism: Bradysia coprophila (Eukaryotes > Animals > Insects > Diptera)
Derived from the reference map by orthology, which does not show that the pathway is active here.

## Genes
- Mcm5 (119070507): DNA replication licensing factor Mcm5 [K02209; EC 5.6.2.3]
- Mcm7 (119081289): DNA replication licensing factor Mcm7 [K02210; EC 5.6.2.3]
- dpa (119079328): DNA replication licensing factor MCM4 [K02212; EC 5.6.2.3]
- PolA1 (119074734): DNA polymerase alpha catalytic subunit [K02320; EC 2.7.7.7]
- PolA2 (119067846): DNA polymerase alpha subunit B [K02321]
- PolE1 (119068688): DNA polymerase epsilon catalytic subunit 1 [K02324; EC 2.7.7.7]
- PolE2 (119072870): DNA polymerase epsilon subunit 2 [K02325; EC 2.7.7.7]
- Chrac-14 (119079442): DNA polymerase epsilon subunit 3 [K02326; EC 2.7.7.7]
- PolD1 (119066943): DNA polymerase delta catalytic subunit [K02327; EC 2.7.7.7]
- PolD2 (119076980): DNA polymerase delta subunit 2 [K02328]
- Mcm2 (119085155): DNA replication licensing factor Mcm2 [K02540; EC 5.6.2.3]
- Mcm3 (119067254): DNA replication licensing factor Mcm3 [K02541; EC 5.6.2.3]
- Mcm6 (119078963): DNA replication licensing factor Mcm6 [K02542; EC 5.6.2.3]
- Prim1 (119076891): DNA primase small subunit [K02684; EC 2.7.7.102]
- 119069620: ribonuclease H1-like [K03469; EC 3.1.26.4]
- rnh1 (119073881): ribonuclease H1 [K03469; EC 3.1.26.4]
- 119079535: uncharacterized protein LOC119079535 [K03469; EC 3.1.26.4]
- 119070834: DNA polymerase delta subunit 3 [K03504]
- PolE4 (119074245): DNA polymerase epsilon subunit 4-like [K03506; EC 2.7.7.7]
- Fen1 (119072058): flap endonuclease-1 [K04799; EC 3.1.-.-]
- PCNA (119078975): proliferating cell nuclear antigen [K04802]
- RPA2 (119068697): replication factor A2 [K10739]
- RPA3 (119077018): replication factor A3 [K10740]
- Dna2 (119066081): DNA replication ATP-dependent helicase/nuclease DNA2 [K10742; EC 5.6.2.3, 3.1.-.-]
- 119082565: ribonuclease H2 subunit A [K10743; EC 3.1.26.4]
- 119074138: ribonuclease H2 subunit B [K10744]
- 119082104: ribonuclease H2 subunit C [K10745]
- DNAlig1 (119069187): DNA ligase 1 isoform X1 [K10747; EC 6.5.1.1, 6.5.1.6, 6.5.1.7]
- Gnf1 (119082202): replication factor C subunit 1 [K10754]

Name of this pathway: DNA replication - Bradysia coprophila
KEGG pathway bcoo03030
Class: Genetic Information Processing > Replication and repair
